Nucleotide Salvage Pathway in Deinococcus misasensis DSM 22328
Subsystem of EMBL GEMs Deinococcus misasensis DSM 22328, a genome-scale metabolic model of Deinococcus misasensis DSM 22328. It holds 112 reactions and 67 genes.
The model file names no subsystems; reactions are grouped by the subsystem or pathway that their identifiers have in BiGG, VMH, KEGG or MetaCyc, so a group may be only a fragment of its pathway.

1. 2',3'-cyclic-nucleotide phosphodiesterase (UMP) (periplasm), EC 3.1.4.16
   2',3'-Cyclic UMP + H2O -> 3'-UMP + H+  (periplasm)
   Genes: WP_034346375.1

2. 3'-nucleotidase (UMP) (periplasm), EC 3.1.3.6
   3'-UMP + H2O -> Phosphate + Uridine  (periplasm)
   Genes: WP_034346375.1

3. 2',3'-cyclic-nucleotide phosphodiesterase (CMP) (periplasm), EC 3.1.4.16
   2',3'-Cyclic CMP + H2O -> 3'-cmp + H+  (periplasm)
   Genes: WP_034346375.1

4. 3'-nucleotidase (CMP) (periplasm), EC 3.1.3.6
   3'-cmp + H2O -> Cytidine + Phosphate  (periplasm)
   Genes: WP_034346375.1

5. 2',3'-cyclic-nucleotide phosphodiesterase (AMP) (periplasm), EC 3.1.4.16
   2',3'-Cyclic AMP + H2O -> 3'-AMP + H+  (periplasm)
   Genes: WP_034346375.1

6. 3'-nucleotidase (AMP) (periplasm), EC 3.1.3.6
   3'-AMP + H2O -> Adenosine + Phosphate  (periplasm)
   Genes: WP_034346375.1

7. 2',3'-cyclic-nucleotide phosphodiesterase (GMP) (periplasm), EC 3.1.4.16
   2',3'-Cyclic GMP + H2O -> 3'-GMP + H+  (periplasm)
   Genes: WP_034346375.1

8. 3'-nucleotidase (GMP) (periplasm), EC 3.1.3.6
   3'-GMP + H2O -> Guanosine + Phosphate  (periplasm)
   Genes: WP_034346375.1

9. Adenylate kinase, EC 2.7.4.3
   AMP + ATP <-> 2 ADP  (cytosol)
   Genes: WP_034341380.1

10. Adentylate kinase (GTP), EC 2.7.4.4
   AMP + GTP <-> ADP + GDP  (cytosol)
   Genes: WP_034341380.1

11. Adenylate cyclase, EC 4.6.1.1
   ATP -> CAMP + Diphosphate  (cytosol)
   Genes: WP_034345650.1

12. 3',5'-cyclic-nucleotide phosphodiesterase, EC 3.1.4.53
   CAMP + H2O -> AMP + H+  (cytosol)
   Genes: WP_051963152.1

13. Ap4A synthetase, EC 2.7.7
   2 ATP + H+ -> P1,P4-Bis(5'-adenosyl) tetraphosphate + Diphosphate  (cytosol)
   Genes: WP_034346210.1

14. Ap4A hydrolase, EC 3.6.1.41
   P1,P4-Bis(5'-adenosyl) tetraphosphate + H2O -> 2 ADP + 2 H+  (cytosol)
   Genes: WP_034334940.1

15. ATP amine hydrolysis (spontaneous), EC 3.5.4.18
   ATP + H+ + H2O -> ITP + Ammonium  (cytosol)
   Genes: none (spontaneous)

16. Adentylate kinase (ITP)
   AMP + ITP <-> ADP + IDP  (cytosol)
   Genes: WP_034341380.1

17. Nucleoside triphosphate pyrophosphorylase (itp), EC 3.6.1.8
   H2O + ITP -> H+ + IMP + Diphosphate  (cytosol)
   Genes: WP_034337992.1 or WP_051964336.1

18. Cytosine deaminase, EC 3.5.4.1
   Cytosine + H+ + H2O -> Ammonium + Uracil  (cytosol)
   Genes: WP_084571301.1

19. Deoxyuridine phosphorylase, EC 2.4.2.4
   Deoxyuridine + Phosphate <-> 2-Deoxy-D-ribose 1-phosphate + Uracil  (cytosol)
   Genes: WP_034341679.1 or WP_034341680.1

20. Purine-nucleoside phosphorylase (Deoxyadenosine), EC 2.4.2.1
   Deoxyadenosine + Phosphate <-> 2-Deoxy-D-ribose 1-phosphate + Adenine  (cytosol)
   Genes: WP_034341679.1

21. Purine-nucleoside phosphorylase (Deoxyguanosine), EC 2.4.2.4
   Deoxyguanosine + Phosphate <-> 2-Deoxy-D-ribose 1-phosphate + Guanine  (cytosol)
   Genes: WP_034341679.1

22. Purine-nucleoside phosphorylase (Deoxyinosine), EC 2.4.2.4
   Deoxyinosine + Phosphate <-> 2-Deoxy-D-ribose 1-phosphate + Hypoxanthine  (cytosol)
   Genes: WP_034341679.1

23. Thymidine phosphorylase, EC 2.4.2.4
   Phosphate + Thymidine <-> 2-Deoxy-D-ribose 1-phosphate + Thymine  (cytosol)
   Genes: WP_034341680.1

24. Hypoxanthine dehydrogenase, EC 1.17.1.4
   H2O + Hypoxanthine + NAD+ -> H+ + NADH + Xanthine  (cytosol)
   Genes: WP_034346311.1 or WP_034346319.1 or (WP_034340351.1 and WP_051964115.1)

25. Purine-nucleoside phosphorylase (Xanthosine), EC 2.4.2.1
   Phosphate + Xanthosine <-> Alpha-D-Ribose 1-phosphate + Xanthine  (cytosol)
   Genes: WP_034341679.1

26. Purine-nucleoside phosphorylase (Adenosine), EC 2.4.2.1
   Adenosine + Phosphate <-> Adenine + Alpha-D-Ribose 1-phosphate  (cytosol)
   Genes: WP_034341679.1

27. Adenine deaminase, EC 3.5.4.2
   Adenine + H+ + H2O -> Hypoxanthine + Ammonium  (cytosol)
   Genes: WP_034335272.1

28. Hypoxanthine phosphoribosyltransferase (Hypoxanthine), EC 2.4.2.8
   Hypoxanthine + 5-Phospho-alpha-D-ribose 1-diphosphate -> IMP + Diphosphate  (cytosol)
   Genes: WP_034338571.1

29. Purine-nucleoside phosphorylase (Inosine), EC 2.4.2.15
   Inosine + Phosphate <-> Hypoxanthine + Alpha-D-Ribose 1-phosphate  (cytosol)
   Genes: WP_034341679.1

30. Purine-nucleoside phosphorylase (Guanosine), EC 2.4.2.15
   Guanosine + Phosphate <-> Guanine + Alpha-D-Ribose 1-phosphate  (cytosol)
   Genes: WP_034341679.1

31. Guanine deaminase, EC 3.5.4.3
   Guanine + H+ + H2O -> Ammonium + Xanthine  (cytosol)
   Genes: WP_034344650.1 or WP_084571620.1

32. Xanthine dehydrogenase, EC 1.17.1.4
   H2O + NAD+ + Xanthine -> H+ + NADH + Urate  (cytosol)
   Genes: WP_034346311.1 or WP_034346319.1 or (WP_034340351.1 and WP_051964115.1)

33. Xanthine phosphoribosyltransferase, EC 2.4.2.8
   5-Phospho-alpha-D-ribose 1-diphosphate + Xanthine -> Diphosphate + Xanthosine 5'-phosphate  (cytosol)
   Genes: WP_034345574.1

34. 5'-nucleotidase (XMP), EC 3.1.3.5
   H2O + Xanthosine 5'-phosphate -> Phosphate + Xanthosine  (cytosol)
   Genes: WP_034346375.1

35. Guanine phosphoribosyltransferase, EC 2.4.2.8
   Guanine + 5-Phospho-alpha-D-ribose 1-diphosphate -> GMP + Diphosphate  (cytosol)
   Genes: WP_034334935.1 or WP_034338571.1

36. Guanylate kinase (GMP:ATP), EC 2.7.4.8
   ATP + GMP <-> ADP + GDP  (cytosol)
   Genes: WP_051964648.1

37. 5'-nucleotidase (GMP), EC 3.1.3.5
   GMP + H2O -> Guanosine + Phosphate  (cytosol)
   Genes: WP_034346375.1

38. Pyrimidine-nucleoside phosphorylase (uracil), EC 2.4.2.3
   Phosphate + Uridine <-> Alpha-D-Ribose 1-phosphate + Uracil  (cytosol)
   Genes: WP_034341680.1

39. Uracil phosphoribosyltransferase, EC 2.4.2.9
   5-Phospho-alpha-D-ribose 1-diphosphate + Uracil -> Diphosphate + UMP  (cytosol)
   Genes: WP_034334755.1 or WP_034342698.1

40. 5'-nucleotidase (UMP), EC 3.1.3.5
   H2O + UMP -> Phosphate + Uridine  (cytosol)
   Genes: WP_034342114.1 or WP_034346375.1 or WP_051965145.1

41. Uridine kinase  ATPUridine, EC 2.7.1.48
   ATP + Uridine -> ADP + H+ + UMP  (cytosol)
   Genes: WP_034342023.1

42. UMP kinase, EC 2.7.4.4
   ATP + UMP <-> ADP + UDP  (cytosol)
   Genes: WP_034342268.1 or WP_034342723.1 or WP_034346032.1

43. Uridine kinase (GTP:Uridine), EC 2.7.1.48
   GTP + Uridine -> GDP + H+ + UMP  (cytosol)
   Genes: WP_034342023.1

44. Adenine phosphoribosyltransferase, EC 2.4.2.8
   Adenine + 5-Phospho-alpha-D-ribose 1-diphosphate -> AMP + Diphosphate  (cytosol)
   Genes: WP_034334935.1

45. Cytidylate kinase (CMP), EC 2.7.4.25
   ATP + CMP <-> ADP + CDP  (cytosol)
   Genes: WP_034342268.1 or WP_034342723.1

46. Nucleoside-diphosphate kinase (ATP:CDP), EC 2.7.4.6
   ATP + CDP <-> ADP + CTP  (cytosol)
   Genes: WP_034344622.1

47. Nucleoside-triphosphatase (CTP), EC 3.6.1.5
   CTP + H2O -> CDP + H+ + Phosphate  (cytosol)
   Genes: WP_084571327.1

48. Pyruvate kinase(4), EC 2.7.1.40
   CDP + H+ + Phosphoenolpyruvate -> CTP + Pyruvate  (cytosol)
   Genes: WP_034342208.1

49. Nucleoside triphosphate pyrophosphorylase (ctp), EC 3.6.1.8
   CTP + H2O -> CMP + H+ + Diphosphate  (cytosol)
   Genes: WP_034337992.1 or WP_034339271.1 or WP_034341803.1

50. Ribonucleoside-triphosphate reductase (CTP) (flavodoxin)
   CTP + Flavodoxin (reduced) - obsolete -> DCTP + H2O + Flavodoxin (oxidized) - obsolete  (cytosol)

51. DCTP deaminase, EC 3.5.4.13
   DCTP + H+ + H2O -> DUTP + Ammonium  (cytosol)
   Genes: WP_034343242.1

52. Nucleoside-diphosphate kinase (ATP:dUDP), EC 2.7.4.6
   ATP + DUDP <-> ADP + DUTP  (cytosol)
   Genes: WP_034344622.1

53. Nucleoside-diphosphate kinase (ATP:dCDP), EC 2.7.4.6
   ATP + DCDP <-> ADP + DCTP  (cytosol)
   Genes: WP_034344622.1

54. Nucleoside triphosphate pyrophosphorylase (dctp), EC 3.6.1.65
   DCTP + H2O -> DCMP + H+ + Diphosphate  (cytosol)
   Genes: WP_034337992.1 or WP_034339271.1 or WP_034341803.1

55. Cytidylate kinase (dCMP), EC 2.7.4.25
   ATP + DCMP <-> ADP + DCDP  (cytosol)
   Genes: WP_034342268.1

56. 5'-nucleotidase (dCMP), EC 3.1.3.89
   DCMP + H2O -> Deoxycytidine + Phosphate  (cytosol)
   Genes: WP_034346375.1

57. Deoxycytidine deaminase, EC 3.5.4.5
   Deoxycytidine + H+ + H2O -> Deoxyuridine + Ammonium  (cytosol)
   Genes: WP_034334732.1

58. Deoxyuridine kinase (ATP:Deoxyuridine), EC 2.7.1.21
   ATP + Deoxyuridine -> ADP + DUMP + H+  (cytosol)
   Genes: WP_034338464.1

59. 5'-nucleotidase (dUMP), EC 3.1.3.89
   DUMP + H2O -> Deoxyuridine + Phosphate  (cytosol)
   Genes: WP_034342114.1 or WP_034346375.1 or WP_051965145.1

60. Thymidylate synthase, EC 2.1.1.45
   DUMP + 5,10-Methylenetetrahydrofolate -> 7,8-Dihydrofolate + DTMP  (cytosol)
   Genes: WP_034342102.1

61. DTMP kinase, EC 2.7.4.9
   ATP + DTMP <-> ADP + DTDP  (cytosol)
   Genes: WP_034341562.1

62. Nucleoside-diphosphate kinase (ATP:dTDP), EC 2.7.4.6
   ATP + DTDP <-> ADP + DTTP  (cytosol)
   Genes: WP_034344622.1

63. Nucleoside triphosphate pyrophosphorylase (dttp), EC 3.6.1.19
   DTTP + H2O -> DTMP + H+ + Diphosphate  (cytosol)
   Genes: WP_034337992.1

64. 5'-nucleotidase (dTMP), EC 3.1.3.89
   DTMP + H2O -> Phosphate + Thymidine  (cytosol)
   Genes: WP_034342114.1 or WP_034346375.1 or WP_051965145.1

65. Thymidine kinase (ATP:thymidine), EC 2.7.1.21
   ATP + Thymidine -> ADP + DTMP + H+  (cytosol)
   Genes: WP_034338464.1

66. Uridylate kinase (dUMP), EC 2.7.4.9
   ATP + DUMP <-> ADP + DUDP  (cytosol)
   Genes: WP_034341562.1 or WP_034342268.1 or WP_034346032.1

67. Ribonucleoside-diphosphate reductase (CDP), EC 1.17.4.1
   CDP + Reduced thioredoxin -> DCDP + H2O + Oxidized thioredoxin  (cytosol)
   Genes: WP_034340936.1 or WP_034341362.1 or WP_034343740.1

68. Diguanylate cyclase
   2 GTP -> 2 Diphosphate + Cyclic diguanosine monophosphate  (cytosol)
   Genes: WP_034335395.1 or WP_034337868.1 or WP_034338850.1 or WP_051963163.1 or WP_051963224.1 or WP_051964112.1 or WP_051964123.1 or WP_051964706.1 or WP_051965137.1 or WP_084571195.1 or WP_084571231.1 or WP_084571506.1 or WP_084571659.1

69. GTP diphosphohydrolase, EC 3.6.1.5
   GTP + 2 H2O -> GMP + 2 H+ + 2 Phosphate  (cytosol)
   Genes: WP_084571588.1

70. GTP amine hydrolysis (spontaneous)
   GTP + H+ + H2O -> Ammonium + XTP  (cytosol)
   Genes: none (spontaneous)

71. Nucleoside triphosphate pyrophosphorylase (xtp), EC 3.6.1.66
   H2O + XTP -> H+ + Diphosphate + Xanthosine 5'-phosphate  (cytosol)
   Genes: WP_051964336.1

72. Linear diguanylate phosphodiesterase
   H2O + 5-Phosphoguanylyl(3->5)guanosine -> 2 GMP + H+  (cytosol)

73. Nucleoside-diphosphate kinase (ATP:GDP), EC 2.7.4.6
   ATP + GDP <-> ADP + GTP  (cytosol)
   Genes: WP_034344622.1

74. Nucleoside-diphosphate kinase (ATP:UDP), EC 2.7.4.6
   ATP + UDP <-> ADP + UTP  (cytosol)
   Genes: WP_034344622.1

75. Nucleoside triphosphate pyrophosphorylase (utp), EC 3.6.1.8
   H2O + UTP -> H+ + Diphosphate + UMP  (cytosol)
   Genes: WP_034337992.1

76. Nicotinate-nucleotide adenylyltransferase, EC 2.7.7.18
   ATP + H+ + Nicotinate D-ribonucleotide <-> Deamino-NAD+ + Diphosphate  (cytosol)
   Genes: WP_051964232.1

77. 5'-nucleotidase (XMP), EC 3.1.3.5
   H2O + Xanthosine 5'-phosphate -> Phosphate + Xanthosine  (periplasm)
   Genes: WP_034336204.1

78. 5'-nucleotidase (IMP), EC 3.1.3.5
   H2O + IMP -> Inosine + Phosphate  (periplasm)
   Genes: WP_034336204.1

79. 5'-nucleotidase (UMP), EC 3.1.3.5
   H2O + UMP -> Phosphate + Uridine  (periplasm)
   Genes: WP_034336204.1

80. 5'-nucleotidase (dCMP), EC 3.1.3.89
   DCMP + H2O -> Deoxycytidine + Phosphate  (periplasm)
   Genes: WP_034336204.1

81. 5'-nucleotidase (CMP), EC 3.1.3.91
   CMP + H2O -> Cytidine + Phosphate  (cytosol)
   Genes: WP_034346375.1

82. Cytidine deaminase, EC 3.5.4.5
   Cytidine + H+ + H2O -> Ammonium + Uridine  (cytosol)
   Genes: WP_034334732.1

83. ATP:cytidine 5'-phosphotransferase, EC 2.7.1.48
   ATP + Cytidine -> ADP + CMP + H+  (cytosol)
   Genes: WP_034342023.1

84. Cytidine kinase (GTP), EC 2.7.1.48
   Cytidine + GTP -> CMP + GDP + H+  (cytosol)
   Genes: WP_034342023.1

85. 5'-nucleotidase (CMP), EC 3.1.3.91
   CMP + H2O -> Cytidine + Phosphate  (periplasm)
   Genes: WP_034336204.1

86. 5'-nucleotidase (dTMP), EC 3.1.3.89
   DTMP + H2O -> Phosphate + Thymidine  (periplasm)
   Genes: WP_034336204.1

87. 5'-nucleotidase (dAMP), EC 3.1.3.89
   DAMP + H2O -> Deoxyadenosine + Phosphate  (periplasm)
   Genes: WP_034336204.1

88. 5'-nucleotidase (AMP), EC 3.1.3.5
   AMP + H2O -> Adenosine + Phosphate  (cytosol)
   Genes: WP_034346375.1

89. Adenosine kinase, EC 2.7.1.74
   Adenosine + ATP -> ADP + AMP + H+  (cytosol)
   Genes: WP_034341380.1 or WP_034346294.1

90. 5'-nucleotidase (AMP), EC 3.1.3.5
   AMP + H2O -> Adenosine + Phosphate  (periplasm)
   Genes: WP_034336204.1

91. 5'-nucleotidase (GMP), EC 3.1.3.5
   GMP + H2O -> Guanosine + Phosphate  (periplasm)
   Genes: WP_034336204.1

92. Nucleoside-triphosphatase (GTP), EC 3.6.5.6
   GTP + H2O -> GDP + H+ + Phosphate  (cytosol)
   Genes: WP_084571327.1

93. Nucleoside triphosphate pyrophosphorylase (gtp), EC 3.6.1.8
   GTP + H2O -> GMP + H+ + Diphosphate  (cytosol)
   Genes: WP_034337992.1 or WP_034344419.1 or WP_034344900.1 or WP_051964874.1

94. Nucleoside triphosphate pyrophosphorylase (atp), EC 3.6.1.8
   ATP + H2O -> AMP + H+ + Diphosphate  (cytosol)
   Genes: WP_034337992.1

95. Nucleoside triphosphate tripolyhydrolase
   GTP + H2O -> Guanosine + Inorganic triphosphate  (cytosol)
   Genes: WP_034343729.1

96. Pyruvate kinase(2), EC 2.7.1.40
   H+ + Phosphoenolpyruvate + UDP -> Pyruvate + UTP  (cytosol)
   Genes: WP_034342208.1

97. Pyruvate kinase(3), EC 2.7.1.40
   GDP + H+ + Phosphoenolpyruvate -> GTP + Pyruvate  (cytosol)
   Genes: WP_034342208.1

98. Ribonucleoside-diphosphate reductase (ADP), EC 1.17.4.1
   ADP + Reduced thioredoxin -> DADP + H2O + Oxidized thioredoxin  (cytosol)
   Genes: WP_034340936.1 or WP_034341362.1 or WP_034343740.1

99. Deoxyadenylate kinase, EC 2.7.4.3
   ATP + DAMP <-> ADP + DADP  (cytosol)
   Genes: WP_034337894.1 or WP_034341380.1

100. Nucleoside-diphosphate kinase (ATP:dADP), EC 2.7.4.6
   ATP + DADP <-> ADP + DATP  (cytosol)
   Genes: WP_034344622.1

101. DATP amine hydrolysis (spontaneous)
   DATP + H+ + H2O -> DITP + Ammonium  (cytosol)
   Genes: none (spontaneous)

102. Nucleoside triphosphate pyrophosphorylase (ditp), EC 3.6.1.66
   DITP + H2O -> DIMP + H+ + Diphosphate  (cytosol)
   Genes: WP_034337992.1 or WP_051964336.1

103. 5'-nucleotidase (dIMP)
   DIMP + H2O -> Deoxyinosine + Phosphate  (cytosol)

104. Nucleoside triphosphate pyrophosphorylase (datp), EC 3.6.1.19
   DATP + H2O -> DAMP + H+ + Diphosphate  (cytosol)
   Genes: WP_034337992.1 or WP_034341803.1 or WP_034344543.1

105. 5'-nucleotidase (dAMP), EC 3.1.3.89
   DAMP + H2O -> Deoxyadenosine + Phosphate  (cytosol)
   Genes: WP_034346375.1

106. Ribonucleoside-diphosphate reductase (GDP), EC 1.17.4.1
   GDP + Reduced thioredoxin -> DGDP + H2O + Oxidized thioredoxin  (cytosol)
   Genes: WP_034340936.1 or WP_034341362.1 or WP_034343740.1

107. Deoxyguanylate kinase (dGMP:ATP), EC 2.7.4.8
   ATP + DGMP <-> ADP + DGDP  (cytosol)
   Genes: WP_051964648.1

108. Nucleoside-diphosphate kinase (ATP:dGDP), EC 2.7.4.6
   ATP + DGDP <-> ADP + DGTP  (cytosol)
   Genes: WP_034344622.1

109. Nucleoside triphosphate pyrophosphorylase (dgtp), EC 3.6.1.19
   DGTP + H2O -> DGMP + H+ + Diphosphate  (cytosol)
   Genes: WP_034337992.1 or WP_034344419.1 or WP_034344900.1 or WP_051964874.1

110. 5'-nucleotidase (dGMP), EC 3.1.3.89
   DGMP + H2O -> Deoxyguanosine + Phosphate  (cytosol)
   Genes: WP_034346375.1

111. Nucleoside triphosphate tripolyhydrolase, EC 3.1.5.1
   DGTP + H2O -> Deoxyguanosine + Inorganic triphosphate  (cytosol)
   Genes: WP_034342189.1 or WP_034343729.1

112. Ribonucleoside-diphosphate reductase (UDP), EC 1.17.4.1
   Reduced thioredoxin + UDP -> DUDP + H2O + Oxidized thioredoxin  (cytosol)
   Genes: WP_034340936.1 or WP_034341362.1 or WP_034343740.1